Cell wall organisation > cellulose > cellulose synthase complex (CSC) > microtubule-dependent CSC insertion
Solanum tuberosum, MapMan bin assignment (Mercator4 v7, UniTato)

Identifier: 21.1.1.4
Parent bin: Cell wall organisation > cellulose > cellulose synthase complex (CSC)
Child terms with annotated genes: 21 > 1 > 1 > 4 > 4 (1); Cell wall organisation > cellulose > cellulose synthase complex (CSC) > microtubule-dependent CSC insertion > microtubule-interacting protein *(CC) (2); Cell wall organisation > cellulose > cellulose synthase complex (CSC) > microtubule-dependent CSC insertion > regulatory protein *(CSI) (3); Cell wall organisation > cellulose > cellulose synthase complex (CSC) > microtubule-dependent CSC insertion > regulatory protein *(CMU) (4)

21 > 1 > 1 > 4 > 4 (1):
- Soltu.DM.04G033360

Cell wall organisation > cellulose > cellulose synthase complex (CSC) > microtubule-dependent CSC insertion > microtubule-interacting protein *(CC) (2):
- Soltu.DM.02G028710
- Soltu.DM.04G033500

Cell wall organisation > cellulose > cellulose synthase complex (CSC) > microtubule-dependent CSC insertion > regulatory protein *(CSI) (3):
- Soltu.DM.04G022240
- Soltu.DM.06G017080
- Soltu.DM.11G009750

Cell wall organisation > cellulose > cellulose synthase complex (CSC) > microtubule-dependent CSC insertion > regulatory protein *(CMU) (4):
Soltu.DM.08G029720, Soltu.DM.08G004860, Soltu.DM.03G028300, Soltu.DM.02G032910
